Xylan degradation in Hominimerdicola alba SY3

Class: Glycan degradation. Proteins placed by automatic annotation (unreviewed entries).

Other members. Genes: RASY3_09870 (A0A011VXJ4), RASY3_04790 (A0A011VXT8), RASY3_04805 (A0A011VZW3), RASY3_12685 (A0A011WK81), RASY3_12200 (A0A011WPY7)
